UMP biosynthesis via de novo pathway in Psychrobacter urativorans

Class: Pyrimidine metabolism. Proteins placed by automatic annotation (unreviewed entries).

Sub-pathway: (S)-dihydroorotate from bicarbonate
Step 1 of 3: carbamoyl-phosphate synthase (glutamine-hydrolyzing) (EC 6.3.5.5); glutaminase (EC 3.5.1.2). Genes: carA (AOC03_02455, A0A0M4SWA8)
  hydrogencarbonate + L-glutamine + 2 ATP + H2O = carbamoyl phosphate + L-glutamate + 2 ADP + phosphate + 2 H(+) [RHEA:18633]
  L-glutamine + H2O = L-glutamate + NH4(+) [RHEA:15889]
Step 1 of 3: carbamoyl-phosphate synthase (glutamine-hydrolyzing) (EC 6.3.5.5); carbamoyl-phosphate synthase (ammonia) (EC 6.3.4.16). Genes: carB (AOC03_02460, A0A0M4TU11)
  hydrogencarbonate + L-glutamine + 2 ATP + H2O = carbamoyl phosphate + L-glutamate + 2 ADP + phosphate + 2 H(+) [RHEA:18633]
  hydrogencarbonate + NH4(+) + 2 ATP = carbamoyl phosphate + 2 ADP + phosphate + 2 H(+) [RHEA:18029]
Step 2 of 3: aspartate carbamoyltransferase (EC 2.1.3.2). Genes: pyrB (AOC03_03595, A0A0M4U3Y2)
  carbamoyl phosphate + L-aspartate = N-carbamoyl-L-aspartate + phosphate + H(+) [RHEA:20013]
Step 3 of 3: dihydroorotase (EC 3.5.2.3). Genes: pyrC (AOC03_09690, A0A0M5MK19)
  (S)-dihydroorotate + H2O = N-carbamoyl-L-aspartate + H(+) [RHEA:24296]

Sub-pathway: orotate from (S)-dihydroorotate (quinone route)
Step 1 of 1: dihydroorotate dehydrogenase (quinone) (EC 1.3.5.2). Genes: pyrD (AOC03_02105, A0A0M4TDN6)
  (S)-dihydroorotate + a quinone = orotate + a quinol [RHEA:30187]

Sub-pathway: UMP from orotate
Step 1 of 2: orotate phosphoribosyltransferase (EC 2.4.2.10). Genes: pyrE (AOC03_04255, A0A0M5MJI5)
  orotidine 5'-phosphate + diphosphate = orotate + 5-phospho-alpha-D-ribose 1-diphosphate [RHEA:10380]
Step 2 of 2: orotidine-5'-phosphate decarboxylase (EC 4.1.1.23). Genes: pyrF (AOC03_10850, A0A0M5MK18)
  orotidine 5'-phosphate + H(+) = UMP + CO2 [RHEA:11596]
